Dimethylallyl diphosphate biosynthesis in Vibrio galatheae

Class: Isoprenoid biosynthesis. Proteins placed by automatic annotation (unreviewed entries).

Sub-pathway: dimethylallyl diphosphate from (2E)-4-hydroxy-3-methylbutenyl diphosphate
Step 1 of 1: 4-hydroxy-3-methylbut-2-enyl diphosphate reductase (EC 1.17.7.4). Genes: ispH (TW81_07980, A0A0F4NKL4)
  isopentenyl diphosphate + 2 oxidized [2Fe-2S]-[ferredoxin] + H2O = (2E)-4-hydroxy-3-methylbut-2-enyl diphosphate + 2 reduced [2Fe-2S]-[ferredoxin] + 2 H(+) [RHEA:24488]
  dimethylallyl diphosphate + 2 oxidized [2Fe-2S]-[ferredoxin] + H2O = (2E)-4-hydroxy-3-methylbut-2-enyl diphosphate + 2 reduced [2Fe-2S]-[ferredoxin] + 2 H(+) [RHEA:24825]
